A KEGG organism pathway
Organism: Ovis canadensis (bighorn sheep) (Eukaryotes > Animals > Mammals > Artiodactyla)
Genes are placed on KEGG's reference pathway by orthology. The organism may not use every step.
Only part of this genome's gene assignments is listed here.

## Reaction sequence 1 (genes listed for only part of it)
Step 1: Dolichyl phosphate D-mannose + [Protein]-L-serine => (Man)1 (Ser/Thr)1. Reaction R07620.
Step 2: (Man)1 (Ser/Thr)1 => (GlcNAc)1 (Man)1 (Ser/Thr)1. UDP-N-acetyl-D-glucosamine + G13027 <=> UDP + G13087 (R11407, EC 2.4.1.312). Catalysed by protein O-mannose beta-1,4-N-acetylglucosaminyltransferase: POMGNT2 (138424214).
Step 3: (GlcNAc)1 (Man)1 (Ser/Thr)1 => O-mannose core M3. G13087 + UDP-N-acetyl-D-galactosamine <=> O-mannose core M3 + UDP (R12292, EC 2.4.1.313). Catalysed by beta-1,3-N-acetylgalactosaminyltransferase 2: B3GALNT2 (138429985).
Step 4: O-mannose core M3 => Phospho-core M3. O-mannose core M3 + ATP <=> Phospho-core M3 + ADP (R12293, EC 2.7.1.183). Catalysed by glycoprotein-mannosyl O6-kinase: POMK (138430758).
Step 5: New starting compound: CTP + D-Ribitol 5-phosphate => CDP-ribitol. Reaction R02921.
Step 6: CDP-ribitol + Phospho-core M3 => (GalNAc)1 (GlcNAc)1 (Man)1 (Rib-ol)1 (P)2 (Ser/Thr)1. Phospho-core M3 + CDP-ribitol <=> G13093 + CMP (R12294, EC 2.7.8.-). Catalysed by fukutin: FKTN (138433248).
Step 7: (GalNAc)1 (GlcNAc)1 (Man)1 (Rib-ol)1 (P)2 (Ser/Thr)1 => (GalNAc)1 (GlcNAc)1 (Man)1 (Rib-ol)2 (P)3 (Ser/Thr)1. G13093 + CDP-ribitol <=> G13094 + CMP (R12295, EC 2.7.8.-). Catalysed by fukutin-related protein: FKRP (138418213).
Step 8: (GalNAc)1 (GlcNAc)1 (Man)1 (Rib-ol)2 (P)3 (Ser/Thr)1 => (GalNAc)1 (GlcNAc)1 (Man)1 (Rib-ol)2 (Xyl)1 (P)3 (Ser/Thr)1. Reaction R12244.
Step 9: (GalNAc)1 (GlcNAc)1 (Man)1 (Rib-ol)2 (Xyl)1 (P)3 (Ser/Thr)1 => (GalNAc)1 (GlcA)1 (GlcNAc)1 (Man)1 (Rib-ol)2 (Xyl)1 (P)3 (Ser/Thr)1. G13095 + UDP-D-glucuronate <=> G13096 + UDP (R12296, EC 2.4.1.-). Catalysed by beta-1,4-glucuronyltransferase 1: B4GAT1 (138427077).
Step 10: (GalNAc)1 (GlcA)1 (GlcNAc)1 (Man)1 (Rib-ol)2 (Xyl)1 (P)3 (Ser/Thr)1 => (GalNAc)1 (GlcA)1 (GlcNAc)1 (Man)1 (Rib-ol)2 (Xyl)2 (P)3 (Ser/Thr)1. G13096 + UDP-D-xylose <=> G13097 + UDP (R12297, EC 2.4.2.-). Catalysed by glycosyltransferase-like protein LARGE: LARGE2 (138421353), LARGE1 (138437642).
Step 11: (GalNAc)1 (GlcA)1 (GlcNAc)1 (Man)1 (Rib-ol)2 (Xyl)2 (P)3 (Ser/Thr)1 => (GalNAc)1 (GlcA)2 (GlcNAc)1 (Man)1 (Rib-ol)2 (Xyl)2 (P)3 (Ser/Thr)1. G13097 + UDP-D-glucuronate <=> G13098 + UDP (R12298, EC 2.4.1.-). Catalysed by glycosyltransferase-like protein LARGE: LARGE2, LARGE1.

## Further reactions
- (Man)1 (Ser/Thr)1 => (GlcNAc)1 (Man)1 (Ser/Thr)1. UDP-N-acetyl-D-glucosamine + G13027 <=> UDP + G13026 (R07619, EC 2.4.1.-). Catalysed by beta-1,2-N-acetylglucosaminyltransferase: POMGNT1 (138440264).

## Other genes on the map
- ST3GAL3 (138440085): N-acetyllactosaminide alpha-2,3-sialyltransferase (sialyltransferase 6) [K00781; EC 2.4.3.6]
- FUT9 (138445093): 4-galactosyl-N-acetylglucosaminide 3-alpha-L-fucosyltransferase [K03663; EC 2.4.1.152]
- B4GALT1 (138433366): beta-1,4-galactosyltransferase 1 [K07966; EC 2.4.1.22, 2.4.1.90, 2.4.1.38, 2.4.1.-]
- B4GALT2 (138440102): beta-1,4-galactosyltransferase 2 [K07967; EC 2.4.1.22, 2.4.1.90, 2.4.1.38, 2.4.1.-]
- B4GALT3 (138417056): beta-1,4-galactosyltransferase 3 [K07968; EC 2.4.1.90, 2.4.1.38, 2.4.1.-]
- B3GAT2 (138445586): galactosylgalactosylxylosylprotein 3-beta-glucuronosyltransferase 2 [K10157; EC 2.4.1.135]

The pathway described above: Mannose type O-glycan biosynthesis - Ovis canadensis (bighorn sheep)
KEGG pathway ocan00515
Class: Metabolism > Glycan biosynthesis and metabolism

Biosynthesis of mammalian O-mannosyl glycans is initiated by the transfer of mannose from mannose-P-Dol to serine or threonine residue, followed by extensions with N-acetylglucosamine (GlcNAc) and galactose (Gal) to generate core M1, M2 and M3 glycans. Core M1 and M2 glycans can then be further attached by fucose residues, sialic acid terminals and sulfatded glucuroinc acid terminals. Core M3 glycan is involved in the synthesis of alpha-dystroglycan, a heavily glycosylated protein found in muscle and brain tissues. Core M3 glycan contains a tandem repeat of ribitol 5-phosphate (Rbo5P) and -alpha3-GlcA-beta3-Xyl- repeating structures. Defects of genes encoding core glycans and modified core M3 glycans are associated with various congenital diseases, such as muscular dystrophies caused by reduced O-mannosylation of alpha-dystroglycan in skeletal muscles.
